Organism: Alkalihalobacillus alcalophilus ATCC 27647 = CGMCC 1.3604. Proteins placed by automatic annotation (unreviewed entries).

Member: purine-nucleoside phosphorylase (EC 2.4.2.1). Genes: BALCAV_0222055 (A0A094WHZ6)
  a purine 2'-deoxy-D-ribonucleoside + phosphate = a purine nucleobase + 2-deoxy-alpha-D-ribose 1-phosphate [RHEA:36431]

Pathway: purine nucleoside salvage (purine metabolism) in Alkalihalobacillus alcalophilus ATCC 27647 = CGMCC 1.3604.
